Coenzyme metabolism > tetrahydrofolate metabolism > tetrahydrofolate (THF) interconversions > bifunctional 5,10-methylene-THF dehydrogenase and 5,10-methenyl-THF cyclohydrolase
Quercus lobata, MapMan bin assignment (PLAZA 5.0)

Identifier: 7.5.7.2
Parent bin: Coenzyme metabolism > tetrahydrofolate metabolism > tetrahydrofolate (THF) interconversions

Genes assigned to this bin (7):
- QL12p027065
- LOC115953997 (bifunctional protein FolD 2-like)
- QL12p027075
- QL07p030218
- LOC115958034 (bifunctional protein FolD 4, chloroplastic-like)
- QL06p003664
- LOC115994675 (bifunctional protein FolD 1, mitochondrial-like)
